Histidine metabolism in Succinatimonas sp. UBA2849 & sp. CAG:777 (metagenomic species pangenome msp_0656)
Subsystem of Gut microbiome atlas model msp_0656, a genome-scale metabolic model of Succinatimonas sp. UBA2849 & sp. CAG:777 (metagenomic species pangenome msp_0656). It holds 12 reactions.
The model file names no subsystems; reactions are grouped by the subsystem or pathway that their identifiers have in BiGG, VMH, KEGG or MetaCyc, so a group may be only a fragment of its pathway.

reaction | equation | compartment | EC | gene rule | PMID
1-(5-Phospho-D-ribosyl)-ATP:pyrophosphate phosphoribosyl-transferase | ATP + PRPP => PPi + Phosphoribosyl-ATP | cytosol | 2.4.2.17 | - | -
Phosphoribosyl-ATP pyrophosphohydrolase | H2O + Phosphoribosyl-ATP => PPi + Phosphoribosyl-AMP | cytosol | 3.6.1.31 | - | -
1-(5-phospho-D-ribosyl)-AMP 1,6-hydrolase | H2O + Phosphoribosyl-AMP <=> phosphoribosylformiminoaicar-phosphate | cytosol | 3.5.4.19 | - | -
N-(5'-Phospho-D-ribosylformimino)-5-amino-1- | phosphoribosylformiminoaicar-phosphate <=> phosphoribulosylformimino-AICAR-phosphate | cytosol | 5.3.1.16 | - | -
Imidazole-glycerol-3-phosphate synthase | L-Glutamine + phosphoribulosylformimino-AICAR-phosphate => L-Glutamate + H+ + D-erythro-imidazol-glycerol-phosphate + AICAR | cytosol | 2.4.2.-, 4.1.3.-, 4.3.2.10 | - | -
5-Formiminotetrahydrofolate:L-glutamate N-formiminotransferase | L-Glutamate + 5-Formiminotetrahydrofolate <=> Tetrahydrofolate + N-Formimino-L-glutamate | cytosol | 2.1.2.5 | - | -
5-Amino-2-oxopentanoate:2-oxoglutarate aminotransferase | 2-Oxoglutarate + L-histidinol-phosphate <=> L-Glutamate + imidazole acetol-phosphate | cytosol | 2.6.1.9 | - | -
D-erythro-1-(Imidazol-4-yl)glycerol 3-phosphate hydro-lyase | D-erythro-imidazol-glycerol-phosphate => H2O + imidazole acetol-phosphate | cytosol | 4.2.1.19 | - | -
L-Histidine:beta-alanine ligase (AMP-forming) | ATP + beta-Alanine + L-Histidine => PPi + AMP + Carnosine | cytosol | 6.3.2.11 | - | -
4-imidazolone-5-propanoate amidohydrolase | H2O + 4-Imidazolone-5-propanoate => N-Formimino-L-glutamate | cytosol | 3.5.2.7 | - | -
L-Histidinol-phosphate phosphohydrolase | H2O + L-histidinol-phosphate => Phosphate + H+ + L-Histidinol | cytosol | 3.1.3.15 | - | -
N(pai)-Methyl-L-histidine:beta-alanine ligase (AMP-forming) | ATP + beta-Alanine + 1-Methylhistidine => PPi + AMP + Anserine | cytosol | 3.4.13.20, 6.3.2.11 | - | -